# Cell wall organisation > cellulose > cellulose synthase complex (CSC) > CSC assembly > regulatory protein (STELLO)

Organism: Chenopodium quinoa
Source: MapMan bin assignment (PLAZA 5.0)

Genes assigned to this bin (2):
- AUR62024446
- AUR62026036

Identifier: 21.1.1.2.1
Parent bin: Cell wall organisation > cellulose > cellulose synthase complex (CSC) > CSC assembly
